Protein export - Xenopus laevis (African clawed frog)
KEGG pathway xla03060
Organism: Xenopus laevis (African clawed frog) (Eukaryotes > Animals > Amphibians > Anura)
Genes are placed on KEGG's reference pathway by orthology. The organism may not use every step.
Class: Genetic Information Processing > Folding, sorting and degradation

The protein export is the active transport of proteins from the cytoplasm to the exterior of the cell, or to the periplasmic compartment in Gram-negative bacteria. The sec dependent pathway is the general protein export system that transports newly synthesized proteins into or across the cell membrane. The translocation channel is formed from a conserved trimeric membrane protein complex, called the Sec61/SecY complex. The twin-arginine translocation (Tat) pathway is another protein transport system that transports folded proteins in bacteria, archaea, and chloroplasts. Many Tat systems comprise three functionally different membrane proteins, TatA, TatB, and TatC, but TatA and TatE seem to have overlapping functions, with TatA having by far the more important role.

## Genes
  srp14.L (100037226): signal recognition particle 14 kDa protein [K03104]
  spcs2.S (100049747): probable signal peptidase complex subunit 2 isoform X1 [K12947; EC 3.4.-.-]
  srp68.L (100101323): signal recognition particle 68kDa L homeolog [K03107]
  sec61g.S (100329133): Sec61 translocon gamma subunit S homeolog [K07342]
  ubl4a.S (100381043): ubiquitin-like protein 4A [K23388]
  srp72.L (108695328): LOW QUALITY PROTEIN: signal recognition particle subunit SRP72 [K03108]
  srpra.L (108696415): signal recognition particle receptor subunit alpha [K13431]
  srp54.L (108699216): signal recognition particle 54 kDa protein [K03106; EC 3.6.5.4]
  108699967: ubiquitin-like protein 4A [K23388]
  srp68.S (108702820): signal recognition particle subunit SRP68 [K03107]
  spcs1.S (108704392): signal peptidase complex subunit 1 [K12946; EC 3.4.-.-]
  oxa1l.S (108704939): mitochondrial inner membrane protein OXA1L-like isoform X1 [K03217]
  spcs3.S (108706624): signal peptidase complex subunit 3 [K12948; EC 3.4.-.-]
  srp19.S (108707214): signal recognition particle 19 kDa protein [K03105]
  spcs2.L (108707646): probable signal peptidase complex subunit 2 isoform X1 [K12947; EC 3.4.-.-]
  get3.L (108711710): ATPase GET3 [K01551; EC 7.3.2.7, 7.3.-.-]
  immp1l.L (108713810): mitochondrial inner membrane protease subunit 1 [K09647; EC 3.4.21.-]
  sec61a1.L (108714662): protein transport protein Sec61 subunit alpha [K10956]
  oxa1l.L (108714882): mitochondrial inner membrane protein OXA1L [K03217]
  immp1l.S (108715214): mitochondrial inner membrane protease subunit 1 [K09647; EC 3.4.21.-]
  tmem208.S (108715454): transmembrane protein 208-like [K27164]
  srp9.S (108717692): signal recognition particle 9 kDa protein isoform X2 [K03109]
  srprb.S (108718204): signal recognition particle receptor subunit beta [K12272]
  sec11c.L (108718429): signal peptidase complex catalytic subunit SEC11C [K13280; EC 3.4.21.89]
  sec11a.L (379448): SEC11 homolog A, signal peptidase complex subunit L homeolog [K13280; EC 3.4.21.89]
  bag6.L (379698): large proline-rich protein bag6-A [K23390]
  hspa5.S (379756): heat shock protein family A (Hsp70) member 5 S homeolog precursor [K09490; EC 5.6.1.10]
  sec61b.L (379848): SEC61 translocon beta subunit L homeolog [K09481]
  sec61a1.S (379936): Sec61 translocon alpha 1 subunit S homeolog [K10956]
  srp54.S (380256): signal recognition particle 54kDa S homeolog [K03106; EC 3.6.5.4]
  srprb.L (380540): SRP receptor subunit beta L homeolog [K12272]
  sec61g.L (394424): protein transport protein Sec61 subunit gamma [K07342]
  hspa5.L (397850): endoplasmic reticulum chaperone BiP precursor [K09490; EC 5.6.1.10]
  bag6.S (398926): large proline-rich protein bag6-B [K23390]
  sgta.S (414520): uncharacterized protein LOC414520 [K16365]
  get4.L (431835): Golgi to ER traffic protein 4 homolog A [K23387]
  spcs3.L (432311): signal peptidase complex subunit 3 L homeolog [K12948; EC 3.4.-.-]
  sec63.S (443902): SEC63 homolog, protein translocation regulator S homeolog [K09540]
  get3.S (444297): ATPase GET3 [K01551; EC 7.3.2.7, 7.3.-.-]
  srp72.S (444393): signal recognition particle 72kDa S homeolog [K03108]
  get4.S (444741): Golgi to ER traffic protein 4 homolog B [K23387]
  srp9.L (446595): signal recognition particle 9kDa L homeolog [K03109]
  sec62.L (446660): SEC62 homolog, preprotein translocation factor L homeolog [K12275]
  sec62.S (446676): SEC62 homolog, preprotein translocation factor S homeolog [K12275]
  sec11a.S (447023): SEC11 homolog A, signal peptidase complex subunit S homeolog [K13280; EC 3.4.21.89]
  get1.S (447179): guided entry of tail-anchored proteins factor 1 S homeolog precursor [K22384]
  srp19.L (495049): signal recognition particle 19kDa L homeolog [K03105]
  sec63.L (495416): SEC63 homolog, protein translocation regulator L homeolog [K09540]
  immp2l.L (495969): mitochondrial inner membrane protease subunit 2 [K09648; EC 3.4.21.-]
  spcs1.L (496044): signal peptidase complex subunit 1 L homeolog [K12946; EC 3.4.-.-]
  sgta.L (496358): small glutamine rich tetratricopeptide repeat co-chaperone alpha L homeolog [K16365]
  get1.L (734467): guided entry of tail-anchored proteins factor 1 L homeolog precursor [K22384]
  sec11c.S (734819): SEC11 homolog C, signal peptidase complex subunit S homeolog [K13280; EC 3.4.21.89]
  srp14.S (779186): signal recognition particle 14kDa S homeolog [K03104]
  tmem208.L (779213): transmembrane protein 208 [K27164]

## References
  Dalbey RE and Robinson C. Protein translocation into and across the bacterial plasma membrane and the plant thylakoid membrane. Trends Biochem Sci 24:17-22 (1999) doi:10.1016/S0968-0004(98)01333-4
  Berks BC et al. The Tat protein export pathway. Mol Microbiol 35:260-74 (2000) doi:10.1046/j.1365-2958.2000.01719.x
  Wexler M et al. TatD is a cytoplasmic protein with DNase activity. No requirement for TatD family proteins in sec-independent protein export. J Biol Chem 275:16717-22 (2000) doi:10.1074/jbc.M000800200
  Jongbloed JD et al. TatC is a specificity determinant for protein secretion via the twin-arginine translocation pathway. J Biol Chem 275:41350-7 (2000) doi:10.1074/jbc.M004887200
  Rapoport TA. Protein translocation across the eukaryotic endoplasmic reticulum and bacterial plasma membranes. Nature 450:663-9 (2007) doi:10.1038/nature06384
  Flower AM. The SecY translocation complex: convergence of genetics and structure. Trends Microbiol 15:203-10 (2007) doi:10.1016/j.tim.2007.03.001
  Osborne AR et al. Protein translocation by the Sec61/SecY channel. Annu Rev Cell Dev Biol 21:529-50 (2005) doi:10.1146/annurev.cellbio.21.012704.133214
  Paetzel M et al. Signal peptidases. Chem Rev 102:4549-80 (2002) doi:10.1021/cr010166y
  Paetzel M et al. The structure and mechanism of bacterial type I signal peptidases. A novel antibiotic target. Pharmacol Ther 87:27-49 (2000) doi:10.1016/S0163-7258(00)00064-4
  Ng SY et al. Archaeal signal peptidases. Microbiology 153:305-14 (2007) doi:10.1099/mic.0.2006/003087-0
  Desvaux M et al. Secretion and subcellular localizations of bacterial proteins: a semantic awareness issue. Trends Microbiol 17:139-45 (2009) doi:10.1016/j.tim.2009.01.004
  Nakatogawa H et al. Control of SecA and SecM translation by protein secretion. Curr Opin Microbiol 7:145-50 (2004) doi:10.1016/j.mib.2004.01.001
